Organism: Peteryoungia ipomoeae. Proteins placed by automatic annotation (unreviewed entries).

Sub-pathway: L-cysteine from L-serine
Step 1 of 2: serine O-acetyltransferase (EC 2.3.1.30). Genes: cysE (FAA97_03595, A0A4S8P564)
  L-serine + acetyl-CoA = O-acetyl-L-serine + CoA [RHEA:24560]

Pathway: L-cysteine biosynthesis (amino-acid biosynthesis) in Peteryoungia ipomoeae.
